Vesicle trafficking > endocytic trafficking > ESCRT-mediated sorting > ESCRT-I complex > component VPS37
Davidia involucrata, MapMan bin assignment (PLAZA 5.0)

Identifier: 22.4.1.1.3
Parent bin: Vesicle trafficking > endocytic trafficking > ESCRT-mediated sorting > ESCRT-I complex

Genes assigned to this bin (2):
- Dinv35835
- Dinv37357
